One subsystem of EMBL GEMs Chelonobacter oris 1662, a genome-scale metabolic model of Chelonobacter oris 1662: 22 reactions and 30 genes.
The model file names no subsystems; reactions are grouped by the subsystem or pathway that their identifiers have in BiGG, VMH, KEGG or MetaCyc, so a group may be only a fragment of its pathway.

1. Alcohol dehydrogenase (ethanol, NADP), EC 1.1.1.1, 1.1.1.184, 1.1.1.2
   Ethanol + NADP+ <-> Acetaldehyde + H+ + NADPH  (cytosol)
   Genes: WP_034613867.1 or WP_034614060.1 or WP_084589905.1

2. Enolase, EC 4.2.1.11
   D-Glycerate 2-phosphate <-> H2O + Phosphoenolpyruvate  (cytosol)
   Genes: WP_034616273.1

3. Pyruvate kinase, EC 2.7.1.40
   ADP + H+ + Phosphoenolpyruvate -> ATP + Pyruvate  (cytosol)
   Genes: WP_034617384.1 or WP_084589929.1

4. Pyruvate dehydrogenase, EC 2.3.1.12
   CoA + NAD+ + Pyruvate -> Acetyl-CoA + CO2 + NADH  (cytosol)
   Genes: WP_034616739.1 and WP_034616741.1 and WP_034616744.1

5. Glucose 6 phosphate isomerase, EC 5.3.1.9
   Beta D glucose 6 phosphate <-> D-Fructose 6-phosphate  (cytosol)

6. Fructose 6-phosphate aldolase, EC 4.1.2
   D-Fructose 6-phosphate <-> Dihydroxyacetone + Glyceraldehyde 3-phosphate  (cytosol)
   Genes: WP_034618133.1

7. Fructose-bisphosphate aldolase, EC 4.1.2.13
   D-Fructose 1,6-bisphosphate <-> Dihydroxyacetone phosphate + Glyceraldehyde 3-phosphate  (cytosol)
   Genes: WP_034618032.1 or WP_034618194.1

8. Triose-phosphate isomerase, EC 5.3.1.1
   Dihydroxyacetone phosphate <-> Glyceraldehyde 3-phosphate  (cytosol)
   Genes: WP_034616024.1

9. Glyceraldehyde-3-phosphate dehydrogenase, EC 1.2.1.59
   Glyceraldehyde 3-phosphate + NAD+ + Phosphate <-> 3-Phospho-D-glyceroyl phosphate + H+ + NADH  (cytosol)
   Genes: WP_034617533.1

10. Phosphoglycerate kinase, EC 2.7.2.3
   3-Phospho-D-glycerate + ATP <-> 3-Phospho-D-glyceroyl phosphate + ADP  (cytosol)
   Genes: WP_034618031.1

11. Phosphofructokinase, EC 2.7.1.11
   ATP + D-Fructose 6-phosphate -> ADP + D-Fructose 1,6-bisphosphate + H+  (cytosol)
   Genes: WP_034612136.1

12. Fructose-bisphosphatase, EC 3.1.3.11
   D-Fructose 1,6-bisphosphate + H2O -> D-Fructose 6-phosphate + Phosphate  (cytosol)
   Genes: WP_034615263.1 or WP_034617941.1

13. Glucose-6-phosphate isomerase, EC 5.3.1.9
   D-Glucose 6-phosphate <-> D-Fructose 6-phosphate  (cytosol)
   Genes: WP_034614089.1

14. Phosphoglycerate mutase, EC 5.4.2.12
   D-Glycerate 2-phosphate <-> 3-Phospho-D-glycerate  (cytosol)
   Genes: WP_034614703.1 or WP_034615553.1

15. Glucose-6-phosphate phosphatase, EC 3.1.3.9
   D-Glucose 6-phosphate + H2O -> D-Glucose + Phosphate  (cytosol)
   Genes: WP_034612020.1

16. Hexokinase (D-glucose:ATP), EC 2.7.1.2
   ATP + D-Glucose -> ADP + D-Glucose 6-phosphate + H+  (cytosol)
   Genes: WP_034614210.1 or WP_034614248.1

17. 1,4-alpha-glucan branching enzyme (glycogen -> bglycogen), EC 2.4.1.18
   Glycogen -> Branching glycogen  (cytosol)
   Genes: WP_034615260.1

18. Glycogen phosphorylase, EC 2.4.1.1
   Branching glycogen + Phosphate -> D-Glucose 1-phosphate  (cytosol)
   Genes: WP_034615251.1 or WP_034615659.1

19. Glucose-1-phosphate adenylyltransferase, EC 2.7.7.27
   ATP + D-Glucose 1-phosphate + H+ -> ADPglucose + Diphosphate  (cytosol)
   Genes: WP_034615255.1

20. Glycogen synthase (ADPGlc), EC 2.4.1.21
   ADPglucose -> ADP + Glycogen + H+  (cytosol)
   Genes: WP_034615253.1

21. Glycogen phosphorylase
   Glycogen + Phosphate -> D-Glucose 1-phosphate  (cytosol)
   Genes: WP_034615251.1 or WP_034615659.1

22. Glycogen debranching enzyme (bglycogen -> glycogen), EC 2.4.1.18
   Branching glycogen -> Glycogen  (cytosol)
   Genes: WP_034615258.1

Genes: WP_034613867.1, WP_034614060.1, WP_084589905.1, WP_034616273.1, WP_034618133.1, WP_034618032.1, WP_034618194.1, WP_034615263.1, WP_034617941.1, WP_034612020.1, WP_034617533.1, WP_034615260.1, WP_034615251.1, WP_034615659.1, WP_034615253.1, WP_034615258.1, WP_034615255.1, WP_034614210.1, WP_034614248.1, WP_034616739.1, WP_034616741.1, WP_034616744.1, WP_034612136.1, WP_034614089.1, WP_034618031.1, WP_034614703.1, WP_034615553.1, WP_034617384.1, WP_084589929.1, WP_034616024.1

Subsystem: Glycolysis / Gluconeogenesis